A KEGG organism pathway
Organism: Starkeya sp. ORNL1 (Prokaryotes > Bacteria > Alphaproteobacteria > Starkeya)
Genes are placed on KEGG's reference pathway by orthology. The organism may not use every step.

Reaction sequence 1
Step 1: Propanoyl-CoA => (S)-Methylmalonyl-CoA. ATP + Propanoyl-CoA + HCO3- <=> ADP + Orthophosphate + (S)-Methylmalonyl-CoA (R01859, EC 6.4.1.3). Catalysed by propionyl-CoA carboxylase alpha subunit: G3545_13155; propionyl-CoA carboxylase beta subunit: G3545_13150.
Step 2: (S)-Methylmalonyl-CoA <=> (R)-Methylmalonyl-CoA. (R)-Methylmalonyl-CoA <=> (S)-Methylmalonyl-CoA (R02765, EC 5.1.99.1). Catalysed by methylmalonyl-CoA/ethylmalonyl-CoA epimerase: mce (G3545_03930).
Step 3: (R)-Methylmalonyl-CoA <=> Succinyl-CoA (R00833, EC 5.4.99.2). Catalysed by methylmalonyl-CoA mutase: G3545_13160, scpA (G3545_13180).

Reaction sequence 2 (genes listed for only part of it)
Step 1: L-Leucine <=> 4-Methyl-2-oxopentanoate. L-Leucine + 2-Oxoglutarate <=> 4-Methyl-2-oxopentanoate + L-Glutamate (R01090, EC 2.6.1.42). Catalysed by branched-chain amino acid aminotransferase: G3545_14965, G3545_23345, G3545_28220, G3545_00345, G3545_10150.
Step 2: 4-Methyl-2-oxopentanoate + Enzyme N6-(lipoyl)lysine => [Dihydrolipoyllysine-residue (2-methylpropanoyl)transferase] S-(3-methylbutanoyl)dihydrolipoyllysine. Reaction R07601 then R07602. No gene is listed for this step.
Step 3: [Dihydrolipoyllysine-residue (2-methylpropanoyl)transferase] S-(3-methylbutanoyl)dihydrolipoyllysine => 3-Methylbutanoyl-CoA + Enzyme N6-(dihydrolipoyl)lysine. Reaction R04097. No gene is listed for this step.
Step 4: Enzyme N6-(dihydrolipoyl)lysine => Enzyme N6-(lipoyl)lysine. Enzyme N6-(dihydrolipoyl)lysine + NAD+ <=> Enzyme N6-(lipoyl)lysine + NADH + H+ (R07618, EC 1.8.1.4). Catalysed by dihydrolipoyl dehydrogenase: G3545_22650, lpdA (G3545_03555).
Step 5: From the product of step 3: 3-Methylbutanoyl-CoA => 3-Methylcrotonyl-CoA. 3-Methylbutanoyl-CoA + FAD <=> 3-Methylcrotonyl-CoA + FADH2 (R04095, EC 1.3.8.4). Catalysed by isovaleryl-CoA dehydrogenase: G3545_15540.
Step 6: 3-Methylcrotonyl-CoA => 3-Methylglutaconyl-CoA. ATP + 3-Methylcrotonyl-CoA + HCO3- <=> ADP + Orthophosphate + 3-Methylglutaconyl-CoA (R04138, EC 6.4.1.4). Catalysed by 3-methylcrotonyl-CoA carboxylase alpha subunit: G3545_15550, G3545_15630; 3-methylcrotonyl-CoA carboxylase beta subunit: G3545_15545.
Step 7: 3-Methylglutaconyl-CoA <=> (S)-3-Hydroxy-3-methylglutaryl-CoA. (S)-3-Hydroxy-3-methylglutaryl-CoA <=> 3-Methylglutaconyl-CoA + H2O (R02085, EC 4.2.1.18). Catalysed by methylglutaconyl-CoA hydratase: G3545_15560.
Step 8: (S)-3-Hydroxy-3-methylglutaryl-CoA => Acetoacetate. (S)-3-Hydroxy-3-methylglutaryl-CoA <=> Acetyl-CoA + Acetoacetate (R01360, EC 4.1.3.4). Catalysed by hydroxymethylglutaryl-CoA lyase: G3545_15555, G3545_21760, G3545_26975, G3545_27010.

Further reactions
  2-Methylbut-2-enoyl-CoA => (2S,3S)-3-Hydroxy-2-methylbutanoyl-CoA. (2S,3S)-3-Hydroxy-2-methylbutanoyl-CoA <=> 2-Methylbut-2-enoyl-CoA + H2O (R04204, EC 4.2.1.17). Catalysed by enoyl-CoA hydratase: G3545_12545.
  Acetyl-CoA <=> Acetoacetyl-CoA. 2 Acetyl-CoA <=> CoA + Acetoacetyl-CoA (R00238, EC 2.3.1.9). Catalysed by acetyl-CoA C-acetyltransferase: G3545_25530, G3545_12955.
  2-Methylprop-2-enoyl-CoA => (S)-3-Hydroxyisobutyryl-CoA. 2-Methylprop-2-enoyl-CoA + H2O <=> (S)-3-Hydroxyisobutyryl-CoA (R04224, EC 4.2.1.17). Catalysed by enoyl-CoA hydratase: G3545_12545.
  (S)-3-Hydroxyisobutyrate <=> (S)-Methylmalonate semialdehyde. (S)-3-Hydroxyisobutyrate + NAD+ <=> (S)-Methylmalonate semialdehyde + NADH + H+ (R05066, EC 1.1.1.31). Catalysed by 3-hydroxyisobutyrate dehydrogenase: G3545_14650, G3545_07505, G3545_09175.
  (S)-Methylmalonate semialdehyde => Methylmalonate. (S)-Methylmalonate semialdehyde + NAD+ + H2O <=> Methylmalonate + NADH + H+ (R03869, EC 1.2.1.3). Catalysed by aldehyde dehydrogenase (NAD+): G3545_26515, G3545_03220, G3545_11590.
  Methylmalonate => (R)-Methylmalonyl-CoA. Methylmalonate + CoA + ATP <=> (R)-Methylmalonyl-CoA + AMP + Diphosphate (R03383, EC 6.2.1.-). Catalysed by malonyl-CoA/methylmalonyl-CoA synthetase: G3545_13025.
  3-Methylcrotonyl-CoA <=> 3-Hydroxyisovaleryl-CoA. 3-Hydroxyisovaleryl-CoA <=> 3-Methylcrotonyl-CoA + H2O (R04137, EC 4.2.1.17). Catalysed by enoyl-CoA hydratase: G3545_12545.
  Acetoacetate => Acetoacetyl-CoA. ATP + Acetoacetate + CoA <=> AMP + Diphosphate + Acetoacetyl-CoA (R01357, EC 6.2.1.16). Catalysed by acetoacetyl-CoA synthetase: G3545_12450.
  L-Valine <=> 3-Methyl-2-oxobutanoic acid. L-Valine + 2-Oxoglutarate <=> 3-Methyl-2-oxobutanoic acid + L-Glutamate (R01214, EC 2.6.1.42). Catalysed by branched-chain amino acid aminotransferase: G3545_14965, G3545_23345, G3545_28220, G3545_00345, G3545_10150.
  2-Methyl-3-oxopropanoate => Propanoyl-CoA. 2-Methyl-3-oxopropanoate + CoA + NAD+ <=> Propanoyl-CoA + CO2 + NADH + H+ (R00922, EC 1.2.1.27). Catalysed by malonate-semialdehyde dehydrogenase (acetylating) / methylmalonate-semialdehyde dehydrogenase: G3545_21110.
  L-Isoleucine <=> (S)-3-Methyl-2-oxopentanoic acid. L-Isoleucine + 2-Oxoglutarate <=> (S)-3-Methyl-2-oxopentanoic acid + L-Glutamate (R02199, EC 2.6.1.42). Catalysed by branched-chain amino acid aminotransferase: G3545_14965, G3545_23345, G3545_28220, G3545_00345, G3545_10150.
  L-3-Aminoisobutanoate <=> (S)-Methylmalonate semialdehyde. L-Alanine + (S)-Methylmalonate semialdehyde <=> Pyruvate + L-3-Aminoisobutanoate (R04187, EC 2.6.1.18). Catalysed by beta-alanine--pyruvate transaminase: G3545_17430.

Name of this pathway: Valine, leucine and isoleucine degradation - Starkeya sp. ORNL1
KEGG pathway star00280
Class: Metabolism > Amino acid metabolism

Modules complete in this genome
  Propanoyl-CoA metabolism, propanoyl-CoA => succinyl-CoA (M00741)
